Glycolysis in Paragonimus westermani

Class: Carbohydrate degradation. Proteins placed by automatic annotation (unreviewed entries).

Sub-pathway: D-glyceraldehyde 3-phosphate and glycerone phosphate from D-glucose
Step 1 of 4: hexokinase (EC 2.7.1.1); glucokinase (EC 2.7.1.2); mannokinase (EC 2.7.1.7). Genes: DEA37_0000456 (A0A5J4NW19)
  D-glucose + ATP = D-glucose 6-phosphate + ADP + H(+) [RHEA:17825]
  a D-hexose + ATP = a D-hexose 6-phosphate + ADP + H(+) [RHEA:22740]
  D-fructose + ATP = D-fructose 6-phosphate + ADP + H(+) [RHEA:16125]
  D-mannose + ATP = D-mannose 6-phosphate + ADP + H(+) [RHEA:11028]
Step 2 of 4: glucose-6-phosphate isomerase (EC 5.3.1.9). Genes: pgi (DEA37_0007637, A0A5J4P0X5)
  alpha-D-glucose 6-phosphate = beta-D-fructose 6-phosphate [RHEA:11816]
Step 3 of 4: 6-phosphofructokinase (EC 2.7.1.11). Genes: DEA37_0012012 (A0A5J4NY67)
  beta-D-fructose 6-phosphate + ATP = beta-D-fructose 1,6-bisphosphate + ADP + H(+) [RHEA:16109]
Step 4 of 4: fructose-bisphosphate aldolase (EC 4.1.2.13). Genes: DEA37_0007857 (A0A5J4NIP4), DEA37_0001587 (A0A5J4NV74)
  beta-D-fructose 1,6-bisphosphate = D-glyceraldehyde 3-phosphate + dihydroxyacetone phosphate [RHEA:14729]

Sub-pathway: D-glyceraldehyde 3-phosphate from glycerone phosphate
Step 1 of 1: triose-phosphate isomerase (EC 5.3.1.1). Genes: DEA37_0001205 (A0A5J4N527), DEA37_0001014 (A0A5J4N611)
  D-glyceraldehyde 3-phosphate = dihydroxyacetone phosphate [RHEA:18585]

Sub-pathway: pyruvate from D-glyceraldehyde 3-phosphate
Step 1 of 5: glyceraldehyde-3-phosphate dehydrogenase (phosphorylating) (EC 1.2.1.12); glyceraldehyde-3-phosphate dehydrogenase (NAD(P)(+)) (phosphorylating) (EC 1.2.1.59). Genes: DEA37_0012174 (A0A5J4N8V5)
  D-glyceraldehyde 3-phosphate + phosphate + NAD(+) = (2R)-3-phospho-glyceroyl phosphate + NADH + H(+) [RHEA:10300]
Step 2 of 5: phosphoglycerate kinase (EC 2.7.2.3). Genes: DEA37_0012638 (A0A5J4NKJ5)
  (2R)-3-phosphoglycerate + ATP = (2R)-3-phospho-glyceroyl phosphate + ADP [RHEA:14801]
Step 5 of 5: pyruvate kinase (EC 2.7.1.40). Genes: DEA37_0004627 (A0A5J4N922), DEA37_0002311 (A0A5J4NNG7)
  pyruvate + ATP = phosphoenolpyruvate + ADP + H(+) [RHEA:18157]

Not placed at a step:
Other members. Genes: DEA37_0000975 (A0A5J4N2U0), DEA37_0010583 (A0A5J4NH43), DEA37_0006964 (A0A5J4NIG8), DEA37_0012704 (A0A5J4NQD0), DEA37_0002250 (A0A5J4NXU4), DEA37_0002249 (A0A5J4NY42)
